A KEGG organism pathway
Organism: Rhodobiaceae bacterium SMS8 (Prokaryotes > Bacteria > Alphaproteobacteria > unclassified Rhodobiaceae)
The steps and any description are KEGG's general ones. This genome's genes are matched to them by orthology.
Only part of this genome's gene assignments is listed here.

## Reactions
- Chorismate => Anthranilate. Chorismate + L-Glutamine <=> Anthranilate + Pyruvate + L-Glutamate (R00986, EC 4.1.3.27). Catalysed by anthranilate synthase component I: trpE (RHODOSMS8_00905); anthranilate synthase component II: trpG (RHODOSMS8_00903).

The pathway described above: Phenazine biosynthesis - Rhodobiaceae bacterium SMS8
KEGG pathway rbs00405
Class: Metabolism > Biosynthesis of other secondary metabolites
